Aeromonas_bestiarum_S19_bc19_testmultiplegenomes (TheMEMOLab/SalmonMicrobialGenomeAtlas_SMGA): Glycerophospholipid metabolism (part 1 of 2)
Organism: Aeromonas bestiarum
152 reactions and 27 genes.

1. diacylglycerol kinase (n-C12:0) (DAGK120)
   1,2-Diacyl-sn-glycerol (didodecanoyl, n-C12:0) + ATP -> ADP + H+ + 1,2-didodecanoyl-sn-glycerol 3-phosphate  (cytosol)
   Genes: Aeromonas_bestiarum_S19_bc19__testmultiplegenomes.RAST.CDS.3518

2. CDP-diacylglycerol synthetase (n-C12:0) (DASYN120), EC 2.7.7.41
   CTP + H+ + 1,2-didodecanoyl-sn-glycerol 3-phosphate -> CDP-1,2-didodecanoylglycerol + Diphosphate  (cytosol)
   Genes: Aeromonas_bestiarum_S19_bc19__testmultiplegenomes.RAST.CDS.2948

3. Phosphatidylglycerol synthase (n-C12:0) (PGSA120), EC 2.7.8.5
   CDP-1,2-didodecanoylglycerol + Glycerol 3-phosphate -> CMP + H+ + Phosphatidylglycerophosphate (didodecanoyl, n-C12:0)  (cytosol)
   Genes: Aeromonas_bestiarum_S19_bc19__testmultiplegenomes.RAST.CDS.3465

4. phosphatidylglycerol phosphate phosphatase (n-C14:0) (PGPP120), EC 3.1.3.27
   H2O + Phosphatidylglycerophosphate (didodecanoyl, n-C12:0) -> Phosphatidylglycerol (didodecanoyl, n-C12:0) + phosphate  (cytosol)
   Genes: Aeromonas_bestiarum_S19_bc19__testmultiplegenomes.RAST.CDS.2729 or Aeromonas_bestiarum_S19_bc19__testmultiplegenomes.RAST.CDS.3575

5. Phosphatidylserine syntase (n-C12:0) (PSSA120), EC 2.7.8.8
   CDP-1,2-didodecanoylglycerol + L-serine -> CMP + H+ + phosphatidylserine (didodecanoyl, n-C12:0)  (cytosol)
   Genes: Aeromonas_bestiarum_S19_bc19__testmultiplegenomes.RAST.CDS.1943

6. Phosphatidylserine decarboxylase (n-C12:0) (PSD120), EC 4.1.1.65
   H+ + phosphatidylserine (didodecanoyl, n-C12:0) -> CO2 + phosphatidylethanolamine (didodecanoyl, n-C12:0)  (cytosol)
   Genes: Aeromonas_bestiarum_S19_bc19__testmultiplegenomes.RAST.CDS.2602 or Aeromonas_bestiarum_S19_bc19__testmultiplegenomes.RAST.CDS.1491

7. diacylglycerol kinase (n-C14:0) (DAGK140)
   1,2-Diacyl-sn-glycerol (ditetradecanoyl, n-C14:0) + ATP -> ADP + H+ + 1,2-ditetradecanoyl-sn-glycerol 3-phosphate  (cytosol)
   Genes: Aeromonas_bestiarum_S19_bc19__testmultiplegenomes.RAST.CDS.3518

8. CDP-diacylglycerol synthetase (n-C14:0) (DASYN140), EC 2.7.7.41
   CTP + H+ + 1,2-ditetradecanoyl-sn-glycerol 3-phosphate -> CDP-1,2-ditetradecanoylglycerol + Diphosphate  (cytosol)
   Genes: Aeromonas_bestiarum_S19_bc19__testmultiplegenomes.RAST.CDS.2948

9. Phosphatidylglycerol synthase (n-C14:0) (PGSA140)
   CDP-1,2-ditetradecanoylglycerol + Glycerol 3-phosphate -> CMP + H+ + Phosphatidylglycerophosphate (ditetradecanoyl, n-C14:0)  (cytosol)
   Genes: Aeromonas_bestiarum_S19_bc19__testmultiplegenomes.RAST.CDS.3465

10. phosphatidylglycerol phosphate phosphatase (n-C14:0) (PGPP140)
   H2O + Phosphatidylglycerophosphate (ditetradecanoyl, n-C14:0) -> Phosphatidylglycerol (ditetradecanoyl, n-C14:0) + phosphate  (cytosol)
   Genes: Aeromonas_bestiarum_S19_bc19__testmultiplegenomes.RAST.CDS.2729 or Aeromonas_bestiarum_S19_bc19__testmultiplegenomes.RAST.CDS.3575

11. Phosphatidylserine syntase (n-C14:0) (PSSA140)
   CDP-1,2-ditetradecanoylglycerol + L-serine -> CMP + H+ + phosphatidylserine (ditetradecanoyl, n-C14:0)  (cytosol)
   Genes: Aeromonas_bestiarum_S19_bc19__testmultiplegenomes.RAST.CDS.1943

12. Phosphatidylserine decarboxylase (n-C14:0) (PSD140)
   H+ + phosphatidylserine (ditetradecanoyl, n-C14:0) -> CO2 + phosphatidylethanolamine (ditetradecanoyl, n-C14:0)  (cytosol)
   Genes: Aeromonas_bestiarum_S19_bc19__testmultiplegenomes.RAST.CDS.1491 or Aeromonas_bestiarum_S19_bc19__testmultiplegenomes.RAST.CDS.2602

13. diacylglycerol kinase (n-C14:1) (DAGK141)
   1,2-Diacyl-sn-glycerol (ditetradec-7-enoyl, n-C14:1) + ATP -> ADP + H+ + 1,2-ditetradec-7-enoyl-sn-glycerol 3-phosphate  (cytosol)
   Genes: Aeromonas_bestiarum_S19_bc19__testmultiplegenomes.RAST.CDS.3518

14. CDP-diacylglycerol synthetase (n-C14:1) (DASYN141), EC 2.7.7.41
   CTP + H+ + 1,2-ditetradec-7-enoyl-sn-glycerol 3-phosphate -> CDP-1,2-ditetradec-7-enoylglycerol + Diphosphate  (cytosol)
   Genes: Aeromonas_bestiarum_S19_bc19__testmultiplegenomes.RAST.CDS.2948

15. Phosphatidylglycerol synthase (n-C14:1) (PGSA141)
   CDP-1,2-ditetradec-7-enoylglycerol + Glycerol 3-phosphate -> CMP + H+ + Phosphatidylglycerophosphate (ditetradec-7-enoyl, n-C14:1)  (cytosol)
   Genes: Aeromonas_bestiarum_S19_bc19__testmultiplegenomes.RAST.CDS.3465

16. phosphatidylglycerol phosphate phosphatase (n-C14:1) (PGPP141)
   H2O + Phosphatidylglycerophosphate (ditetradec-7-enoyl, n-C14:1) -> Phosphatidylglycerol (ditetradec-7-enoyl, n-C14:1) + phosphate  (cytosol)
   Genes: Aeromonas_bestiarum_S19_bc19__testmultiplegenomes.RAST.CDS.2729 or Aeromonas_bestiarum_S19_bc19__testmultiplegenomes.RAST.CDS.3575

17. Phosphatidylserine syntase (n-C14:1) (PSSA141)
   CDP-1,2-ditetradec-7-enoylglycerol + L-serine -> CMP + H+ + phosphatidylserine (ditetradec-7-enoyl, n-C14:1)  (cytosol)
   Genes: Aeromonas_bestiarum_S19_bc19__testmultiplegenomes.RAST.CDS.1943

18. Phosphatidylserine decarboxylase (n-C14:1) (PSD141)
   H+ + phosphatidylserine (ditetradec-7-enoyl, n-C14:1) -> CO2 + phosphatidylethanolamine (ditetradec-7-enoyl, n-C14:1)  (cytosol)
   Genes: Aeromonas_bestiarum_S19_bc19__testmultiplegenomes.RAST.CDS.1491 or Aeromonas_bestiarum_S19_bc19__testmultiplegenomes.RAST.CDS.2602

19. diacylglycerol kinase (n-C16:0) (DAGK160), EC 2.7.1.107
   1,2-Diacyl-sn-glycerol (dihexadecanoyl, n-C16:0) + ATP -> ADP + H+ + 1,2-dihexadecanoyl-sn-glycerol 3-phosphate  (cytosol)
   Genes: Aeromonas_bestiarum_S19_bc19__testmultiplegenomes.RAST.CDS.3518

20. CDP-diacylglycerol synthetase (n-C16:0) (DASYN160), EC 2.7.7.41
   CTP + H+ + 1,2-dihexadecanoyl-sn-glycerol 3-phosphate -> CDP-1,2-dihexadecanoylglycerol + Diphosphate  (cytosol)
   Genes: Aeromonas_bestiarum_S19_bc19__testmultiplegenomes.RAST.CDS.2948

21. Phosphatidylglycerol synthase (n-C16:0) (PGSA160), EC 2.7.8.5
   CDP-1,2-dihexadecanoylglycerol + Glycerol 3-phosphate -> CMP + H+ + Phosphatidylglycerophosphate (dihexadecanoyl, n-C16:0)  (cytosol)
   Genes: Aeromonas_bestiarum_S19_bc19__testmultiplegenomes.RAST.CDS.3465

22. phosphatidylglycerol phosphate phosphatase (n-C16:0) (PGPP160), EC 3.1.3.27
   H2O + Phosphatidylglycerophosphate (dihexadecanoyl, n-C16:0) -> Phosphatidylglycerol (dihexadecanoyl, n-C16:0) + phosphate  (cytosol)
   Genes: Aeromonas_bestiarum_S19_bc19__testmultiplegenomes.RAST.CDS.2729 or Aeromonas_bestiarum_S19_bc19__testmultiplegenomes.RAST.CDS.3575

23. Phosphatidylserine syntase (n-C16:0) (PSSA160), EC 2.7.8.8
   CDP-1,2-dihexadecanoylglycerol + L-serine -> CMP + H+ + phosphatidylserine (dihexadecanoyl, n-C16:0)  (cytosol)
   Genes: Aeromonas_bestiarum_S19_bc19__testmultiplegenomes.RAST.CDS.1943

24. Phosphatidylserine decarboxylase (n-C16:0) (PSD160), EC 4.1.1.65
   H+ + phosphatidylserine (dihexadecanoyl, n-C16:0) -> CO2 + phosphatidylethanolamine (dihexadecanoyl, n-C16:0)  (cytosol)
   Genes: Aeromonas_bestiarum_S19_bc19__testmultiplegenomes.RAST.CDS.2602 or Aeromonas_bestiarum_S19_bc19__testmultiplegenomes.RAST.CDS.1491

25. diacylglycerol kinase (n-C16:1) (DAGK161)
   1,2-Diacyl-sn-glycerol (dihexadec-9-enoyl, n-C16:1) + ATP -> ADP + H+ + 1,2-dihexadec-9-enoyl-sn-glycerol 3-phosphate  (cytosol)
   Genes: Aeromonas_bestiarum_S19_bc19__testmultiplegenomes.RAST.CDS.3518

26. CDP-diacylglycerol synthetase (n-C16:1) (DASYN161), EC 2.7.7.41
   CTP + H+ + 1,2-dihexadec-9-enoyl-sn-glycerol 3-phosphate -> CDP-1,2-dihexadec-9-enoylglycerol + Diphosphate  (cytosol)
   Genes: Aeromonas_bestiarum_S19_bc19__testmultiplegenomes.RAST.CDS.2948

27. Phosphatidylglycerol synthase (n-C16:1) (PGSA161), EC 2.7.8.5
   CDP-1,2-dihexadec-9-enoylglycerol + Glycerol 3-phosphate -> CMP + H+ + Phosphatidylglycerophosphate (dihexadec-9-enoyl, n-C16:1)  (cytosol)
   Genes: Aeromonas_bestiarum_S19_bc19__testmultiplegenomes.RAST.CDS.3465

28. phosphatidylglycerol phosphate phosphatase (n-C16:1) (PGPP161), EC 3.1.3.27
   H2O + Phosphatidylglycerophosphate (dihexadec-9-enoyl, n-C16:1) -> Phosphatidylglycerol (dihexadec-9-enoyl, n-C16:1) + phosphate  (cytosol)
   Genes: Aeromonas_bestiarum_S19_bc19__testmultiplegenomes.RAST.CDS.2729 or Aeromonas_bestiarum_S19_bc19__testmultiplegenomes.RAST.CDS.3575

29. Phosphatidylserine syntase (n-C16:1) (PSSA161), EC 2.7.8.8
   CDP-1,2-dihexadec-9-enoylglycerol + L-serine -> CMP + H+ + phosphatidylserine (dihexadec-9-enoyl, n-C16:1)  (cytosol)
   Genes: Aeromonas_bestiarum_S19_bc19__testmultiplegenomes.RAST.CDS.1943

30. Phosphatidylserine decarboxylase (n-C16:1) (PSD161), EC 4.1.1.65
   H+ + phosphatidylserine (dihexadec-9-enoyl, n-C16:1) -> CO2 + phosphatidylethanolamine (dihexadec-9enoyl, n-C16:1)  (cytosol)
   Genes: Aeromonas_bestiarum_S19_bc19__testmultiplegenomes.RAST.CDS.2602 or Aeromonas_bestiarum_S19_bc19__testmultiplegenomes.RAST.CDS.1491

31. diacylglycerol kinase (n-C18:0) (DAGK180)
   1,2-Diacyl-sn-glycerol (dioctadecanoyl, n-C18:0) + ATP -> ADP + H+ + 1,2-dioctadecanoyl-sn-glycerol 3-phosphate  (cytosol)
   Genes: Aeromonas_bestiarum_S19_bc19__testmultiplegenomes.RAST.CDS.3518

32. CDP-diacylglycerol synthetase (n-C18:0) (DASYN180), EC 2.7.7.41
   CTP + H+ + 1,2-dioctadecanoyl-sn-glycerol 3-phosphate -> CDP-1,2-dioctadecanoylglycerol + Diphosphate  (cytosol)
   Genes: Aeromonas_bestiarum_S19_bc19__testmultiplegenomes.RAST.CDS.2948

33. Phosphatidylglycerol synthase (n-C18:0) (PGSA180), EC 2.7.8.5
   CDP-1,2-dioctadecanoylglycerol + Glycerol 3-phosphate -> CMP + H+ + Phosphatidylglycerophosphate (dioctadecanoyl, n-C18:0)  (cytosol)
   Genes: Aeromonas_bestiarum_S19_bc19__testmultiplegenomes.RAST.CDS.3465

34. phosphatidylglycerol phosphate phosphatase (n-C18:0) (PGPP180), EC 3.1.3.27
   H2O + Phosphatidylglycerophosphate (dioctadecanoyl, n-C18:0) -> Phosphatidylglycerol (dioctadecanoyl, n-C18:0) + phosphate  (cytosol)
   Genes: Aeromonas_bestiarum_S19_bc19__testmultiplegenomes.RAST.CDS.2729 or Aeromonas_bestiarum_S19_bc19__testmultiplegenomes.RAST.CDS.3575

35. stearoyl-cardiolipin synthase (CLPNS180)
   2 Phosphatidylglycerol (dioctadecanoyl, n-C18:0) <-> cardiolipin (tetraoctadecanoyl, n-C18:0) + Glycerol  (cytosol)

36. Glycerol dehydrogenase (GLYCDx), EC 1.1.1.6
   Glycerol + NAD+ -> glycerone + H+ + NADH  (cytosol)
   Genes: Aeromonas_bestiarum_S19_bc19__testmultiplegenomes.RAST.CDS.1422

37. Glycerol Kinase (GLYK), EC 2.7.1.30
   ATP + Glycerol -> ADP + Glycerol 3-phosphate + H+  (cytosol)
   Genes: Aeromonas_bestiarum_S19_bc19__testmultiplegenomes.RAST.CDS.87

38. glycerol-3-phosphate acyltransferase (C12:0) (G3PAT120), EC 2.3.1.15
   Dodecanoyl-ACP (n-C12:0ACP) + Glycerol 3-phosphate -> 1-acyl-sn-glycerol 3-phosphate(2-) + acyl carrier protein  (cytosol)
   Genes: Aeromonas_bestiarum_S19_bc19__testmultiplegenomes.RAST.CDS.1840 or (Aeromonas_bestiarum_S19_bc19__testmultiplegenomes.RAST.CDS.2657 or Aeromonas_bestiarum_S19_bc19__testmultiplegenomes.RAST.CDS.2656 or Aeromonas_bestiarum_S19_bc19__testmultiplegenomes.RAST.CDS.4103)

39. Lysophospholipase L1 (2-acylglycerophosphotidate, n-C12:0) (LPLIPAL1A120)
   1-acyl-sn-glycerol 3-phosphate(2-) + H2O -> laurate + Glycerol 3-phosphate + H+  (cytosol)
   Genes: Aeromonas_bestiarum_S19_bc19__testmultiplegenomes.RAST.CDS.1777

40. glycerol-3-phosphate acyltransferase (C14:0) (G3PAT140), EC 2.3.1.15
   Glycerol 3-phosphate + Myristoyl-ACP (n-C14:0ACP) -> 1-tetradecanoyl-sn-glycerol 3-phosphate + acyl carrier protein  (cytosol)
   Genes: Aeromonas_bestiarum_S19_bc19__testmultiplegenomes.RAST.CDS.1840

41. 1-tetradecanoyl-sn-glycerol 3-phosphate O-acyltransferase (n-C14:0) (AGPAT140), EC 2.3.1.51
   1-tetradecanoyl-sn-glycerol 3-phosphate + Myristoyl-ACP (n-C14:0ACP) -> acyl carrier protein + 1,2-ditetradecanoyl-sn-glycerol 3-phosphate  (cytosol)
   Genes: Aeromonas_bestiarum_S19_bc19__testmultiplegenomes.RAST.CDS.2326

42. hexadecanoyl-ACP[acyl-carrier-protein] transferase (PMTCOATA)
   CoA + Palmitoyl-ACP (n-C16:0ACP) <-> acyl carrier protein + Palmitoyl-CoA (n-C16:0CoA)  (cytosol)
   Genes: Aeromonas_bestiarum_S19_bc19__testmultiplegenomes.RAST.CDS.4105

43. stearyl-ACP[acyl-carrier-protein] transferase (STCOATA)
   CoA + Octadecanoyl-ACP (n-C18:0ACP) <-> acyl carrier protein + Stearoyl-CoA (n-C18:0CoA)  (cytosol)
   Genes: Aeromonas_bestiarum_S19_bc19__testmultiplegenomes.RAST.CDS.4105

44. tetradecanoyl-ACP[acyl-carrier-protein] transferase (TDCOATA)
   CoA + Myristoyl-ACP (n-C14:0ACP) <-> acyl carrier protein + Tetradecanoyl-CoA (n-C14:0CoA)  (cytosol)
   Genes: Aeromonas_bestiarum_S19_bc19__testmultiplegenomes.RAST.CDS.4105

45. Lysophospholipase L1 (2-acylglycerophosphotidate, n-C14:0) (LPLIPAL1A140)
   1-tetradecanoyl-sn-glycerol 3-phosphate + H2O -> Glycerol 3-phosphate + H+ + tetradecanoate (n-C14:0)  (cytosol)
   Genes: Aeromonas_bestiarum_S19_bc19__testmultiplegenomes.RAST.CDS.1777

46. glycerol-3-phosphate acyltransferase (C14:1) (G3PAT141), EC 2.3.1.15
   Glycerol 3-phosphate + cis-tetradec-7-enoyl-[acyl-carrier protein] (n-C14:1) -> 1-tetradec-7-enoyl-sn-glycerol 3-phosphate + acyl carrier protein  (cytosol)
   Genes: Aeromonas_bestiarum_S19_bc19__testmultiplegenomes.RAST.CDS.1840 or (Aeromonas_bestiarum_S19_bc19__testmultiplegenomes.RAST.CDS.2657 or Aeromonas_bestiarum_S19_bc19__testmultiplegenomes.RAST.CDS.2656 or Aeromonas_bestiarum_S19_bc19__testmultiplegenomes.RAST.CDS.4103)

47. Lysophospholipase L1 (2-acylglycerophosphotidate, n-C14:1) (LPLIPAL1A141)
   1-tetradec-7-enoyl-sn-glycerol 3-phosphate + H2O -> Glycerol 3-phosphate + H+ + tetradecenoate (n-C14:1)  (cytosol)
   Genes: Aeromonas_bestiarum_S19_bc19__testmultiplegenomes.RAST.CDS.1777

48. glycerol-3-phosphate acyltransferase (C16:0) (G3PAT160), EC 2.3.1.15
   Glycerol 3-phosphate + Palmitoyl-ACP (n-C16:0ACP) -> 1-hexadecanoyl-sn-glycerol 3-phosphate + acyl carrier protein  (cytosol)
   Genes: Aeromonas_bestiarum_S19_bc19__testmultiplegenomes.RAST.CDS.1840 or (Aeromonas_bestiarum_S19_bc19__testmultiplegenomes.RAST.CDS.2656 or Aeromonas_bestiarum_S19_bc19__testmultiplegenomes.RAST.CDS.4103 or Aeromonas_bestiarum_S19_bc19__testmultiplegenomes.RAST.CDS.2657)

49. Lysophospholipase L1 (2-acylglycerophosphotidate, n-C16:0) (LPLIPAL1A160)
   1-hexadecanoyl-sn-glycerol 3-phosphate + H2O -> Glycerol 3-phosphate + H+ + Hexadecanoate (n-C16:0)  (cytosol)
   Genes: Aeromonas_bestiarum_S19_bc19__testmultiplegenomes.RAST.CDS.1777

50. glycerol-3-phosphate acyltransferase (C16:1) (G3PAT161), EC 2.3.1.15
   Glycerol 3-phosphate + cis-hexadec-9-enoyl-[acyl-carrier protein] (n-C16:1) -> 1-hexadec-9-enoyl-sn-glycerol 3-phosphate + acyl carrier protein  (cytosol)
   Genes: Aeromonas_bestiarum_S19_bc19__testmultiplegenomes.RAST.CDS.1840

51. Lysophospholipase L1 (2-acylglycerophosphotidate, n-C16:1) (LPLIPAL1A161)
   1-hexadec-9-enoyl-sn-glycerol 3-phosphate + H2O -> Glycerol 3-phosphate + H+ + Hexadecenoate (n-C16:1)  (cytosol)
   Genes: Aeromonas_bestiarum_S19_bc19__testmultiplegenomes.RAST.CDS.1777

52. glycerol-3-phosphate acyltransferase (C18:0) (G3PAT180), EC 2.3.1.15
   Glycerol 3-phosphate + Octadecanoyl-ACP (n-C18:0ACP) -> 1-octadecanoyl-sn-glycerol 3-phosphate + acyl carrier protein  (cytosol)
   Genes: Aeromonas_bestiarum_S19_bc19__testmultiplegenomes.RAST.CDS.1840

53. 1-octadecanoyl-sn-glycerol 3-phosphate O-acyltransferase (n-C18:0) (AGPAT180), EC 2.3.1.51
   1-octadecanoyl-sn-glycerol 3-phosphate + Octadecanoyl-ACP (n-C18:0ACP) -> acyl carrier protein + 1,2-dioctadecanoyl-sn-glycerol 3-phosphate  (cytosol)

54. Lysophospholipase L1 (2-acylglycerophosphotidate, n-C18:0) (LPLIPAL1A180)
   1-octadecanoyl-sn-glycerol 3-phosphate + H2O -> Glycerol 3-phosphate + H+ + octadecanoate (n-C18:0)  (cytosol)
   Genes: Aeromonas_bestiarum_S19_bc19__testmultiplegenomes.RAST.CDS.1777

55. glycerol-3-phosphate acyltransferase (C18:1) (G3PAT181), EC 2.3.1.15
   Glycerol 3-phosphate + cis-octadec-11-enoyl-[acyl-carrier protein] (n-C18:1) -> 1-octadec-11-enoyl-sn-glycerol 3-phosphate + acyl carrier protein  (cytosol)
   Genes: Aeromonas_bestiarum_S19_bc19__testmultiplegenomes.RAST.CDS.1840

56. 1-octadec-7-enoyl-sn-glycerol 3-phosphate O-acyltransferase (n-C18:1) (AGPAT181), EC 2.3.1.51
   1-octadec-11-enoyl-sn-glycerol 3-phosphate + cis-octadec-11-enoyl-[acyl-carrier protein] (n-C18:1) -> acyl carrier protein + 1,2-dioctadec-11-enoyl-sn-glycerol 3-phosphate  (cytosol)
   Genes: Aeromonas_bestiarum_S19_bc19__testmultiplegenomes.RAST.CDS.2326

57. CDP-diacylglycerol synthetase (n-C18:1) (DASYN181), EC 2.7.7.41
   CTP + H+ + 1,2-dioctadec-11-enoyl-sn-glycerol 3-phosphate -> CDP-1,2-dioctadec-11-enoylglycerol + Diphosphate  (cytosol)
   Genes: Aeromonas_bestiarum_S19_bc19__testmultiplegenomes.RAST.CDS.2948

58. Phosphatidylglycerol synthase (n-C18:1) (PGSA181), EC 2.7.8.5
   CDP-1,2-dioctadec-11-enoylglycerol + Glycerol 3-phosphate -> CMP + H+ + Phosphatidylglycerophosphate (dioctadec-11-enoyl, n-C18:1)  (cytosol)
   Genes: Aeromonas_bestiarum_S19_bc19__testmultiplegenomes.RAST.CDS.3465

59. phosphatidylglycerol phosphate phosphatase (n-C18:1) (PGPP181), EC 3.1.3.27
   H2O + Phosphatidylglycerophosphate (dioctadec-11-enoyl, n-C18:1) -> Phosphatidylglycerol (dioctadec-11-enoyl, n-C18:1) + phosphate  (cytosol)
   Genes: Aeromonas_bestiarum_S19_bc19__testmultiplegenomes.RAST.CDS.2729 or Aeromonas_bestiarum_S19_bc19__testmultiplegenomes.RAST.CDS.3575

60. Phosphatidylserine syntase (n-C18:1) (PSSA181), EC 2.7.8.8
   CDP-1,2-dioctadec-11-enoylglycerol + L-serine -> CMP + H+ + phosphatidylserine (dioctadec-11-enoyl, n-C18:1)  (cytosol)
   Genes: Aeromonas_bestiarum_S19_bc19__testmultiplegenomes.RAST.CDS.1943

61. Phosphatidylserine decarboxylase (n-C18:1) (PSD181), EC 4.1.1.65
   H+ + phosphatidylserine (dioctadec-11-enoyl, n-C18:1) -> CO2 + phosphatidylethanolamine (dioctadec-11-enoyl, n-C18:1)  (cytosol)
   Genes: Aeromonas_bestiarum_S19_bc19__testmultiplegenomes.RAST.CDS.1491 or Aeromonas_bestiarum_S19_bc19__testmultiplegenomes.RAST.CDS.2602

62. Lysophospholipase L1 (2-acylglycerophosphotidate, n-C18:1) (LPLIPAL1A181)
   1-octadec-11-enoyl-sn-glycerol 3-phosphate + H2O -> Glycerol 3-phosphate + H+ + octadecenoate (n-C18:1)  (cytosol)
   Genes: Aeromonas_bestiarum_S19_bc19__testmultiplegenomes.RAST.CDS.1777

63. anteisopentadecanoyl-glycerol-3-phosphate O-acyltransferase (G3PATAI15)
   fa4coa,Anteiso-C15:0 CoA Anteisopentadecanoyl-CoA + Glycerol 3-phosphate + H+ -> 1-anteisopentadecanoyl-sn-glycerol 3-phosphate (12-methyl-tetradecanoyl, anteiso-C15) + CoA  (cytosol)
   Genes: Aeromonas_bestiarum_S19_bc19__testmultiplegenomes.RAST.CDS.1840

64. anteisoheptadecanoyl-glycerol-3-phosphate O-acyltransferase (G3PATAI17)
   fa12coa,Anteiso-C17:0 CoA Anteisoheptadecanoyl-CoA + Glycerol 3-phosphate -> 1-anteisoheptadecanoyl-sn-glycerol 3-phosphate (14-methyl-hexadecanoyl, anteiso-C17) + CoA  (cytosol)
   Genes: Aeromonas_bestiarum_S19_bc19__testmultiplegenomes.RAST.CDS.1840

65. isotetradecanoyl-glycerol-3-phosphate O-acyltransferase (G3PATI14)
   Glycerol 3-phosphate + H+ + fa1coa,Iso-C14:0 CoA Isotetradecanoyl-CoA -> 1-isotetradecanoyl-sn-glycerol 3-phosphate (12-methyl-tridecanoyl, iso-C14) + CoA  (cytosol)
   Genes: Aeromonas_bestiarum_S19_bc19__testmultiplegenomes.RAST.CDS.1840

66. isopentadecanoyl-glycerol-3-phosphate O-acyltransferase (G3PATI15)
   Glycerol 3-phosphate + H+ + fa3coa,Iso-C15:0 CoA Isopentadecanoyl-CoA -> 1-isopentadecanoyl-sn-glycerol 3-phosphate (13-methyl-tetradecanoyl, iso-C15) + CoA  (cytosol)
   Genes: Aeromonas_bestiarum_S19_bc19__testmultiplegenomes.RAST.CDS.1840

67. isohexadecanoyl-glycerol-3-phosphate O-acyltransferase (G3PATI16)
   Glycerol 3-phosphate + H+ + fa6coa,Iso-C16:0 CoA Isohexadecanoyl-CoA -> 1-isohexadecanoyl-sn-glycerol 3-phosphate (14-methyl-pentadecanoyl, iso-C16) + CoA  (cytosol)
   Genes: Aeromonas_bestiarum_S19_bc19__testmultiplegenomes.RAST.CDS.1840

68. isoheptadecanoyl-glycerol-3-phosphate O-acyltransferase (G3PATI17)
   Glycerol 3-phosphate + fa11coa, Iso-C17:0 CoA Isoheptadecanoyl-CoA -> 1-isoheptadecanoyl-sn-glycerol 3-phosphate (15-methyl-hexadecanoyl, iso-C17) + CoA  (cytosol)
   Genes: Aeromonas_bestiarum_S19_bc19__testmultiplegenomes.RAST.CDS.1840

69. Glycerol-3-Phosphate Dehydrogenase (NAD) (G3PD1), EC 1.1.1.8, 1.1.1.94
   Glycerol 3-phosphate + NAD+ <-> Dihydroxyacetone phosphate + H+ + NADH  (cytosol)
   Genes: Aeromonas_bestiarum_S19_bc19__testmultiplegenomes.RAST.CDS.1956

70. Alkaline Phosphatase (ALKP), EC 3.1.3, 3.1.3.1, 3.1.3.2
   Dihydroxyacetone phosphate + H2O -> glycerone + phosphate  (cytosol)
   Genes: Aeromonas_bestiarum_S19_bc19__testmultiplegenomes.RAST.CDS.3443 or Aeromonas_bestiarum_S19_bc19__testmultiplegenomes.RAST.CDS.3444

71. glycerol-3-phosphate dehydrogenase (NADP) (G3PD2), EC 1.1.1.94
   Glycerol 3-phosphate + NADP+ -> Dihydroxyacetone phosphate + H+ + NADPH  (cytosol)
   Genes: Aeromonas_bestiarum_S19_bc19__testmultiplegenomes.RAST.CDS.1956

72. glycerol-3-phosphate dehydrogenase (ubiquinone-8) (G3PD5)
   Glycerol 3-phosphate + Ubiquinone-8 -> Dihydroxyacetone phosphate + Ubiquinol-8  (cytosol)
   Genes: Aeromonas_bestiarum_S19_bc19__testmultiplegenomes.RAST.CDS.83 or Aeromonas_bestiarum_S19_bc19__testmultiplegenomes.RAST.CDS.4369 or (Aeromonas_bestiarum_S19_bc19__testmultiplegenomes.RAST.CDS.4368 and Aeromonas_bestiarum_S19_bc19__testmultiplegenomes.RAST.CDS.4367)

73. glycerol-3-phosphate dehydrogenase (menaquinone-8) (G3PD6)
   Glycerol 3-phosphate + Menaquinone 8 -> Dihydroxyacetone phosphate + Menaquinol 8  (cytosol)
   Genes: Aeromonas_bestiarum_S19_bc19__testmultiplegenomes.RAST.CDS.83 or (Aeromonas_bestiarum_S19_bc19__testmultiplegenomes.RAST.CDS.4368 and Aeromonas_bestiarum_S19_bc19__testmultiplegenomes.RAST.CDS.4367)

74. glycerol-3-phosphate dehydrogenase (demethylmenaquinone-8) (G3PD7), EC 1.1.99.5
   2-Demethylmenaquinone 8 + Glycerol 3-phosphate -> 2-Demethylmenaquinol 8 + Dihydroxyacetone phosphate  (cytosol)
   Genes: Aeromonas_bestiarum_S19_bc19__testmultiplegenomes.RAST.CDS.83 or (Aeromonas_bestiarum_S19_bc19__testmultiplegenomes.RAST.CDS.4367 and Aeromonas_bestiarum_S19_bc19__testmultiplegenomes.RAST.CDS.4368)

75. glycerol 3 phosphate dehydrogenase FAD irreversible (G3PD8i)
   FAD + Glycerol 3-phosphate -> Dihydroxyacetone phosphate + FADH2  (cytosol)
   Genes: Aeromonas_bestiarum_S19_bc19__testmultiplegenomes.RAST.CDS.4367 or Aeromonas_bestiarum_S19_bc19__testmultiplegenomes.RAST.CDS.4368 or Aeromonas_bestiarum_S19_bc19__testmultiplegenomes.RAST.CDS.83

76. anteisopentadecanoyl-CDPdiacylglycerolsn-glycerol-3-phosphate 3-phosphatidyltransferase (PGSAAI15)
   CDP-1,2-dianteisopentadecanoylglycerol (12-methyl-tetradecanoyl, anteiso-C15) + Glycerol 3-phosphate -> CMP + H+ + Phosphatidylglycerophosphate (12-methyl-tetradecanoyl, anteiso-C15)  (cytosol)
   Genes: Aeromonas_bestiarum_S19_bc19__testmultiplegenomes.RAST.CDS.3465

77. anteisopentadecanoyl-Phosphatidylglycerophosphate phosphohydrolase (PGPPAI15)
   H2O + Phosphatidylglycerophosphate (12-methyl-tetradecanoyl, anteiso-C15) -> Phosphatidylglycerol (12-methyl-tetradecanoyl, anteiso-C15) + phosphate  (cytosol)
   Genes: Aeromonas_bestiarum_S19_bc19__testmultiplegenomes.RAST.CDS.2729 or Aeromonas_bestiarum_S19_bc19__testmultiplegenomes.RAST.CDS.3575

78. anteisoheptadecanoyl-CDPdiacylglycerolsn-glycerol-3-phosphate 3-phosphatidyltransferase (PGSAAI17)
   CDP-1,2-dianteisoheptadecanoylglycerol (14-methyl-hexadecanoyl, anteiso-C17) + Glycerol 3-phosphate -> CMP + H+ + Phosphatidylglycerophosphate (14-methyl-hexadecanoyl, anteiso-C17)  (cytosol)
   Genes: Aeromonas_bestiarum_S19_bc19__testmultiplegenomes.RAST.CDS.3465